GDP-alpha-D-mannose biosynthesis in Debaryomyces hansenii CBS767

Class: Nucleotide-sugar biosynthesis. Proteins placed by automatic annotation (unreviewed entries).

Sub-pathway: alpha-D-mannose 1-phosphate from D-fructose 6-phosphate
Step 1 of 2: mannose-6-phosphate isomerase (EC 5.3.1.8). Genes: DEHA2B09350g (Q6BWR2)
  D-mannose 6-phosphate = D-fructose 6-phosphate [RHEA:12356]
Step 2 of 2: phosphomannomutase (EC 5.4.2.8). Genes: DEHA2C01518g (Q6BVM1)
  alpha-D-mannose 1-phosphate = D-mannose 6-phosphate [RHEA:11140]
